Glyoxylate and dicarboxylate metabolism - Pectobacterium colocasium
KEGG pathway pcoa00630
Organism: Pectobacterium colocasium (Prokaryotes > Bacteria > Enterobacteria > Pectobacterium)
Genes are placed on KEGG's reference pathway by orthology. The organism may not use every step.
Only part of this genome's gene assignments is listed here.
Class: Metabolism > Carbohydrate metabolism

## Glyoxylate cycle (module M00012, partly present)
1) Acetyl-CoA + Oxaloacetate <=> Citrate. Citrate + CoA <=> Acetyl-CoA + H2O + Oxaloacetate (R00351, EC 2.3.3.1). Catalysed by citrate synthase: PJ912_10665.
2) Citrate <=> cis-Aconitate. Citrate <=> cis-Aconitate + H2O (R01325, EC 4.2.1.3). Catalysed by aconitate hydratase A / 2-methylisocitrate dehydratase: PJ912_01840.
3) cis-Aconitate <=> Isocitrate. Isocitrate <=> cis-Aconitate + H2O (R01900, EC 4.2.1.3). Catalysed by aconitate hydratase A / 2-methylisocitrate dehydratase: PJ912_01840.
4) Isocitrate => Glyoxylate. Isocitrate <=> Succinate + Glyoxylate (R00479, EC 4.1.3.1). Catalysed by isocitrate/methylisocitrate lyase: aceA (PJ912_09845).
5) Acetyl-CoA + Glyoxylate => (S)-Malate. Reaction R00472 or R00473 then R10612.
6) (S)-Malate <=> Oxaloacetate. Reaction R00342.

## Further reactions
- 2-Phosphoglycolate => Glycolate. 2-Phosphoglycolate + H2O <=> Glycolate + Orthophosphate (R01334, EC 3.1.3.18). Catalysed by phosphoglycolate phosphatase: PJ912_00960, PJ912_10435.
- Hydrogen peroxide => Oxygen. 2 Hydrogen peroxide <=> Oxygen + 2 H2O (R00009, EC 1.11.1.6). Catalysed by catalase: PJ912_20265.
- Glycine => L-Serine. 5,10-Methylenetetrahydrofolate + Glycine + H2O <=> Tetrahydrofolate + L-Serine (R00945, EC 2.1.2.1). Catalysed by glycine hydroxymethyltransferase: glyA (PJ912_10160).
- Hydroxypyruvate => D-Glycerate. D-Glycerate + NAD+ <=> Hydroxypyruvate + NADH + H+ (R01388, EC 1.1.1.29, 1.1.1.81). Catalysed by glycerate dehydrogenase: PJ912_23535; glyoxylate/hydroxypyruvate/2-ketogluconate reductase: ghrB (PJ912_13355).
- Hydroxypyruvate => D-Glycerate. D-Glycerate + NADP+ <=> Hydroxypyruvate + NADPH + H+ (R01392, EC 1.1.1.79, 1.1.1.81). Catalysed by glyoxylate/hydroxypyruvate/2-ketogluconate reductase: ghrB.
- Glycine => Ammonia. Glycine + Tetrahydrofolate + NAD+ <=> 5,10-Methylenetetrahydrofolate + Ammonia + CO2 + NADH + H+ (R01221, EC 1.4.1.27). Catalysed by dihydrolipoyl dehydrogenase: lpdA (PJ912_08300); glycine cleavage system H protein: gcvH (PJ912_17495).
- Glycolate <=> Glyoxylate. Glycolate + NADP+ <=> Glyoxylate + NADPH + H+ (R00465, EC 1.1.1.79). Catalysed by glyoxylate/hydroxypyruvate/2-ketogluconate reductase: ghrB.
- Glycolate <=> Glyoxylate. Glycolate + NAD+ <=> Glyoxylate + NADH + H+ (R00717, EC 1.1.1.29). Catalysed by glycerate dehydrogenase: PJ912_23535.
- 4-Hydroxy-2-oxoglutarate <=> Pyruvate + Glyoxylate (R00470, EC 4.1.3.42). Catalysed by 2-dehydro-3-deoxyphosphogluconate aldolase / (4S)-4-hydroxy-2-oxoglutarate aldolase: PJ912_24535.
